A KEGG organism pathway
Organism: Pseudomonas kurunegalensis (Prokaryotes > Bacteria > other Gammaproteobacteria > Pseudomonas)
Projected from a reference pathway through KEGG orthologs, so not all of it need apply to this organism.

Reaction sequence 1
1. Pyruvate + Thiamin diphosphate => 2-(alpha-Hydroxyethyl)thiamine diphosphate. Pyruvate + Thiamin diphosphate <=> 2-(alpha-Hydroxyethyl)thiamine diphosphate + CO2 (R00014, EC 1.2.4.1). Catalysed by pyruvate dehydrogenase E1 component: aceE (QQ992_01670).
2. 2-(alpha-Hydroxyethyl)thiamine diphosphate + Enzyme N6-(lipoyl)lysine <=> [Dihydrolipoyllysine-residue acetyltransferase] S-acetyldihydrolipoyllysine + Thiamin diphosphate (R03270, EC 1.2.4.1). Catalysed by pyruvate dehydrogenase E1 component: aceE.
3. [Dihydrolipoyllysine-residue acetyltransferase] S-acetyldihydrolipoyllysine <=> Acetyl-CoA + Enzyme N6-(dihydrolipoyl)lysine. Acetyl-CoA + Enzyme N6-(dihydrolipoyl)lysine <=> CoA + [Dihydrolipoyllysine-residue acetyltransferase] S-acetyldihydrolipoyllysine (R02569, EC 2.3.1.12). Catalysed by pyruvate dehydrogenase E2 component (dihydrolipoyllysine-residue acetyltransferase): aceF (QQ992_01665), QQ992_03105.
* Alternative to steps 1-3: Pyruvate => Acetyl-CoA. Pyruvate + CoA + NAD+ <=> Acetyl-CoA + CO2 + NADH + H+ (R00209, EC 1.2.1.104). Catalysed by pyruvate dehydrogenase E1 component: aceE; dihydrolipoyl dehydrogenase: lpdA (QQ992_19305), lpdA (QQ992_20345), lpdA (QQ992_27845); pyruvate dehydrogenase E2 component (dihydrolipoyllysine-residue acetyltransferase): aceF, QQ992_03105.
4. Enzyme N6-(dihydrolipoyl)lysine <=> Enzyme N6-(lipoyl)lysine. Enzyme N6-(dihydrolipoyl)lysine + NAD+ <=> Enzyme N6-(lipoyl)lysine + NADH + H+ (R07618, EC 1.8.1.4). Catalysed by dihydrolipoyl dehydrogenase: lpdA.

Reaction sequence 2
1. Phosphoenolpyruvate + CO2 => Oxaloacetate. Orthophosphate + Oxaloacetate <=> H2O + Phosphoenolpyruvate + CO2 (R00345, EC 4.1.1.31). Catalysed by phosphoenolpyruvate carboxylase: ppc (QQ992_05840).
2. Oxaloacetate <=> (S)-Malate. (S)-Malate + NAD+ <=> Oxaloacetate + NADH + H+ (R00342, EC 1.1.1.37). Catalysed by malate dehydrogenase: QQ992_03645.

Further reactions
* (S)-Malate <=> Pyruvate + CO2. (S)-Malate + NADP+ <=> Pyruvate + CO2 + NADPH + H+ (R00216, EC 1.1.1.40). Catalysed by malate dehydrogenase (oxaloacetate-decarboxylating)(NADP+): QQ992_26420.
* Acetyl-CoA <=> Acetyl phosphate. Acetyl-CoA + Orthophosphate <=> CoA + Acetyl phosphate (R00230, EC 2.3.1.8). Catalysed by phosphate acetyltransferase: pta (QQ992_04285).
* Pyruvate <=> Phosphoenolpyruvate. ATP + Pyruvate + H2O <=> AMP + Phosphoenolpyruvate + Orthophosphate (R00199, EC 2.7.9.2). Catalysed by pyruvate, water dikinase: ppsA (QQ992_08340).
* Phosphoenolpyruvate => Pyruvate. ATP + Pyruvate <=> ADP + Phosphoenolpyruvate (R00200, EC 2.7.1.40). Catalysed by pyruvate kinase: pyk (QQ992_19845), pyk (QQ992_23040).
* Acetate <=> Acetyl adenylate. ATP + Acetate <=> Diphosphate + Acetyl adenylate (R00316, EC 6.2.1.1). Catalysed by acetyl-CoA synthetase: QQ992_09060, acs (QQ992_20610), acs (QQ992_24345).
* Acetyl adenylate <=> Acetyl-CoA. Acetyl adenylate + CoA <=> AMP + Acetyl-CoA (R00236, EC 6.2.1.1). Catalysed by acetyl-CoA synthetase: QQ992_09060, acs.
* Acetyl-CoA => Acetoacetyl-CoA. 2 Acetyl-CoA <=> CoA + Acetoacetyl-CoA (R00238, EC 2.3.1.9). Catalysed by acetyl-CoA C-acetyltransferase: QQ992_03245, QQ992_09070, QQ992_15975, QQ992_23940.
* Acetyl-CoA => (S)-Malate. (S)-Malate + CoA <=> Acetyl-CoA + H2O + Glyoxylate (R00472, EC 2.3.3.9). Catalysed by malate synthase: QQ992_01760, QQ992_15945.
* Pyruvate => Oxaloacetate. ATP + Pyruvate + HCO3- <=> ADP + Orthophosphate + Oxaloacetate (R00344, EC 6.4.1.1). Catalysed by pyruvate carboxylase subunit A: QQ992_27745; pyruvate carboxylase subunit B: oadA (QQ992_27740).
* Oxaloacetate => Pyruvate. Oxaloacetate <=> Pyruvate + CO2 (R00217, EC 4.1.1.112). Catalysed by oxaloacetate decarboxylase: QQ992_22895.
* Acetate <=> Acetyl-CoA. Succinyl-CoA + Acetate <=> Acetyl-CoA + Succinate (R10343, EC 2.8.3.18). Catalysed by succinyl-CoA:acetate CoA-transferase: QQ992_00540.
* Acetyl-CoA => Malonyl-CoA. ATP + Acetyl-CoA + HCO3- <=> ADP + Orthophosphate + Malonyl-CoA (R00742, EC 6.4.1.2). Catalysed by acetyl-CoA carboxylase, biotin carboxylase subunit: accC (QQ992_03130); acetyl-CoA carboxylase carboxyl transferase subunit alpha: QQ992_06130; acetyl-CoA carboxylase carboxyl transferase subunit beta: accD (QQ992_07960); acetyl-CoA carboxylase biotin carboxyl carrier protein: accB (QQ992_03135).
* Acetyl-CoA => alpha-Isopropylmalate. alpha-Isopropylmalate + CoA <=> Acetyl-CoA + 3-Methyl-2-oxobutanoic acid + H2O (R01213, EC 2.3.3.13). Catalysed by 2-isopropylmalate synthase: leuA (QQ992_05405).
* (R)-Lactate => Pyruvate. (R)-Lactate + Acceptor <=> Pyruvate + Reduced acceptor (R00297, EC 1.1.99.6). Catalysed by D-lactate dehydrogenase: QQ992_24535.
* (R)-Lactate <=> Pyruvate. (R)-Lactate + NAD+ <=> Pyruvate + NADH + H+ (R00704, EC 1.1.1.28). Catalysed by D-lactate dehydrogenase: QQ992_06325.
* Oxaloacetate <=> Phosphoenolpyruvate. ATP + Oxaloacetate <=> ADP + Phosphoenolpyruvate + CO2 (R00341, EC 4.1.1.49). Catalysed by phosphoenolpyruvate carboxykinase (ATP): QQ992_01140.
* Phosphoenolpyruvate => Pyruvate. Nucleoside triphosphate + Pyruvate <=> NDP + Phosphoenolpyruvate (R02320, EC 2.7.1.40). Catalysed by pyruvate kinase: pyk.
* (S)-Malate <=> Fumarate. (S)-Malate <=> Fumarate + H2O (R01082, EC 4.2.1.2). Catalysed by fumarate hydratase, class I: QQ992_23055; fumarate hydratase, class II: QQ992_04990, QQ992_06850.
* (S)-Malate <=> Oxaloacetate. (S)-Malate + FAD <=> Oxaloacetate + FADH2 (R01257, EC 1.1.5.4). Catalysed by malate dehydrogenase (quinone): mqo (QQ992_04185), mqo (QQ992_13985), mqo (QQ992_21315).
* Ethanol <=> Acetaldehyde. Ethanol + NADP+ <=> Acetaldehyde + NADPH + H+ (R00746, EC 1.1.1.2). Catalysed by alcohol dehydrogenase (NADP+): QQ992_08260, calA (QQ992_10030).
* Acetaldehyde <=> Acetate. Acetaldehyde + NAD+ + H2O <=> Acetate + NADH + H+ (R00710, EC 1.2.1.3). Catalysed by aldehyde dehydrogenase (NAD+): QQ992_12685.
* Acetaldehyde <=> Acetate. Acetaldehyde + NADP+ + H2O <=> Acetate + NADPH + H+ (R00711, EC 1.2.1.-). Catalysed by aldehyde dehydrogenase: QQ992_01955, QQ992_03065, QQ992_15225.
* Ethanol <=> Acetaldehyde. Ethanol + NAD+ <=> Acetaldehyde + NADH + H+ (R00754, EC 1.1.1.1). Catalysed by S-(hydroxymethyl)glutathione dehydrogenase / alcohol dehydrogenase: QQ992_06165; alcohol dehydrogenase, propanol-preferring: adhP (QQ992_17930).
* (R)-S-Lactoylglutathione => (R)-Lactate. (R)-S-Lactoylglutathione + H2O <=> Glutathione + (R)-Lactate (R01736, EC 3.1.2.6). Catalysed by hydroxyacylglutathione hydrolase: QQ992_04275, gloB (QQ992_19090).
* (R)-S-Lactoylglutathione <=> Methylglyoxal. (R)-S-Lactoylglutathione <=> Glutathione + Methylglyoxal (R02530, EC 4.4.1.5). Catalysed by lactoylglutathione lyase: gloA (QQ992_16040).
* Ethanol <=> Acetaldehyde. Ethanol + 2 Ferricytochrome c <=> 2 Ferrocytochrome c + Acetaldehyde + 2 H+ (R05198, EC 1.1.2.8). Catalysed by alcohol dehydrogenase (cytochrome c): pedH (QQ992_15230), exaA (QQ992_15255).

Other genes on the map
* QQ992_12680: alpha-hydroxy acid oxidase [K29125; EC 1.1.5.15]
* lldD (QQ992_24530): FMN-dependent L-lactate dehydrogenase LldD [K29125; EC 1.1.5.15]
* QQ992_23720: D-glycerate dehydrogenase [K00090; EC 1.1.1.79, 1.1.1.81, 1.1.1.215]
* QQ992_26755: fumarylacetoacetate hydrolase family protein [K29029; EC 5.3.2.2]

The pathway described above: Pyruvate metabolism - Pseudomonas kurunegalensis
KEGG pathway pkk00620
Class: Metabolism > Carbohydrate metabolism

Modules complete in this genome
* CAM (Crassulacean acid metabolism), dark (M00168)
* Pyruvate oxidation, pyruvate => acetyl-CoA (M00307)
